DNA replication in Toxoplasma gondii ME49

Class: Genetic information processing. Proteins placed by automatic annotation (unreviewed entries).

Member: ribonucleoside-diphosphate reductase (EC 1.17.4.1). Genes: TGME49_294640 (A0A125YNJ1)
  a 2'-deoxyribonucleoside 5'-diphosphate + [thioredoxin]-disulfide + H2O = a ribonucleoside 5'-diphosphate + [thioredoxin]-dithiol [RHEA:23252]
